A KEGG organism pathway
Organism: Paramixta manurensis (Prokaryotes > Bacteria > Enterobacteria > Paramixta)
Projected from a reference pathway through KEGG orthologs, so not all of it need apply to this organism.

Reaction sequence 1 (genes listed for only part of it):
Step 1: L-Aspartate => 4-Phospho-L-aspartate. ATP + L-Aspartate <=> ADP + 4-Phospho-L-aspartate (R00480, EC 2.7.2.4). Catalysed by aspartate kinase: PMPD1_4036; bifunctional aspartokinase / homoserine dehydrogenase 1: PMPD1_0793; bifunctional aspartokinase / homoserine dehydrogenase 2: PMPD1_4101.
Step 2: 4-Phospho-L-aspartate => L-Aspartate 4-semialdehyde. L-Aspartate 4-semialdehyde + Orthophosphate + NADP+ <=> 4-Phospho-L-aspartate + NADPH + H+ (R02291, EC 1.2.1.11). Catalysed by aspartate-semialdehyde dehydrogenase: PMPD1_0292.
Step 3: L-Aspartate 4-semialdehyde <=> L-Homoserine. L-Homoserine + NAD+ <=> L-Aspartate 4-semialdehyde + NADH + H+ (R01773, EC 1.1.1.3). Catalysed by bifunctional aspartokinase / homoserine dehydrogenase 1: PMPD1_0793; bifunctional aspartokinase / homoserine dehydrogenase 2: PMPD1_4101. Alternatively: L-Homoserine + NADP+ <=> L-Aspartate 4-semialdehyde + NADPH + H+ (R01775, EC 1.1.1.3). Catalysed by bifunctional aspartokinase / homoserine dehydrogenase 1: PMPD1_0793; bifunctional aspartokinase / homoserine dehydrogenase 2: PMPD1_4101.
Step 4: L-Homoserine <=> O-Succinyl-L-homoserine. Succinyl-CoA + L-Homoserine <=> CoA + O-Succinyl-L-homoserine (R01777, EC 2.3.1.46). Catalysed by homoserine O-succinyltransferase/O-acetyltransferase: PMPD1_4051.
Step 5: O-Succinyl-L-homoserine => L-Cystathionine. O-Succinyl-L-homoserine + L-Cysteine <=> L-Cystathionine + Succinate (R03260, EC 2.5.1.48). Catalysed by cystathionine gamma-synthase: PMPD1_4102.
Step 6: From the product of step 3: L-Homoserine => O-Phospho-L-homoserine. ATP + L-Homoserine <=> ADP + O-Phospho-L-homoserine (R01771, EC 2.7.1.39). Catalysed by homoserine kinase: PMPD1_0794.
Step 7: O-Phospho-L-homoserine => L-Cystathionine. Reaction R13363. No gene is listed for this step.
Step 8: L-Cystathionine => L-Homocysteine. L-Cystathionine + H2O <=> L-Homocysteine + Ammonia + Pyruvate (R01286, EC 4.4.1.13). Catalysed by cysteine-S-conjugate beta-lyase: PMPD1_3781; cysteine-S-conjugate beta-lyase: PMPD1_2143, PMPD1_2563.
Step 9: L-Homocysteine => L-Methionine. 5-Methyltetrahydrofolate + L-Homocysteine <=> Tetrahydrofolate + L-Methionine (R00946, EC 2.1.1.13). Catalysed by 5-methyltetrahydrofolate--homocysteine methyltransferase: PMPD1_4046. Alternatively: 5-Methyltetrahydropteroyltri-L-glutamate + L-Homocysteine <=> Tetrahydropteroyltri-L-glutamate + L-Methionine (R04405, EC 2.1.1.14). Catalysed by 5-methyltetrahydropteroyltriglutamate--homocysteine methyltransferase: PMPD1_3757, PMPD1_4229.

Reaction sequence 2:
Step 1: L-Serine <=> O-Acetyl-L-serine. L-Serine + Acetyl-CoA <=> O-Acetyl-L-serine + CoA (R00586, EC 2.3.1.30). Catalysed by serine O-acetyltransferase: PMPD1_4133.
Step 2: O-Acetyl-L-serine + Hydrogen sulfide => L-Cysteine. O-Acetyl-L-serine + Hydrogen sulfide <=> L-Cysteine + Acetate (R00897, EC 2.5.1.47). Catalysed by cysteine synthase: PMPD1_1217, PMPD1_3192.

Reaction sequence 3 (genes listed for only part of it):
Step 1: L-Methionine => S-Adenosyl-L-methionine. Orthophosphate + Diphosphate + S-Adenosyl-L-methionine <=> ATP + L-Methionine + H2O (R00177, EC 2.5.1.6). Catalysed by S-adenosylmethionine synthetase: PMPD1_3649.
Step 2: S-Adenosyl-L-methionine => S-Adenosyl-L-homocysteine. Reaction R10404. No gene is listed for this step.
Step 3: S-Adenosyl-L-homocysteine => S-Ribosyl-L-homocysteine. S-Adenosyl-L-homocysteine + H2O <=> S-Ribosyl-L-homocysteine + Adenine (R00194, EC 3.2.2.9). Catalysed by adenosylhomocysteine nucleosidase: PMPD1_0938.
Step 4: S-Ribosyl-L-homocysteine => L-Homocysteine. S-Ribosyl-L-homocysteine <=> (S)-4,5-Dihydroxypentane-2,3-dione + L-Homocysteine (R01291, EC 4.4.1.21). Catalysed by S-ribosylhomocysteine lyase: PMPD1_3431.
Step 5: L-Homocysteine => L-Cystathionine. Reaction R10305. No gene is listed for this step.
Step 6: L-Cystathionine <=> L-Cysteine. Reaction R01001. No gene is listed for this step.

Further reactions:
- S-Adenosyl-L-methionine => S-Adenosylmethioninamine. S-Adenosyl-L-methionine + H+ <=> S-Adenosylmethioninamine + CO2 (R00178, EC 4.1.1.50). Catalysed by S-adenosylmethionine decarboxylase: PMPD1_0908.
- S-Adenosylmethioninamine => 5'-Methylthioadenosine. S-Adenosylmethioninamine + Putrescine <=> 5'-Methylthioadenosine + Spermidine (R01920, EC 2.5.1.16). Catalysed by spermidine synthase: PMPD1_0909.
- 5'-Methylthioadenosine => 5-Methylthio-D-ribose. 5'-Methylthioadenosine + H2O <=> Adenine + 5-Methylthio-D-ribose (R01401, EC 3.2.2.9). Catalysed by adenosylhomocysteine nucleosidase: PMPD1_0938.
- 5'-Methylthioadenosine => S-Methyl-5-thio-D-ribose 1-phosphate. 5'-Methylthioadenosine + Orthophosphate <=> Adenine + S-Methyl-5-thio-D-ribose 1-phosphate (R01402, EC 2.4.2.28). Catalysed by purine-nucleoside/S-methyl-5'-thioadenosine phosphorylase / adenosine deaminase: PMPD1_3415, PMPD1_3831.
- 4-Methylthio-2-oxobutanoic acid => L-Methionine. 4-Methylthio-2-oxobutanoic acid + L-Glutamate <=> L-Methionine + 2-Oxoglutarate (R07396, EC 2.6.1.57). Catalysed by aromatic-amino-acid transaminase: PMPD1_4010.
- S-Adenosyl-L-methionine => S-Adenosyl-L-homocysteine. S-Adenosyl-L-methionine + DNA cytosine <=> S-Adenosyl-L-homocysteine + 5-Methylcytosine in DNA (R04858, EC 2.1.1.37). Catalysed by DNA (cytosine-5)-methyltransferase 1: PMPD1_2659.
- L-Methionine => Methanethiol. L-Methionine + H2O <=> Methanethiol + Ammonia + 2-Oxobutanoate (R00654, EC 4.4.1.11). Catalysed by methionine-gamma-lyase: PMPD1_0912.
- S-Adenosyl-L-methionine => N-Acyl-L-homoserine lactone + 5'-Methylthioadenosine. Acyl-[acyl-carrier protein] + S-Adenosyl-L-methionine <=> Acyl-carrier protein + 5'-Methylthioadenosine + N-Acyl-L-homoserine lactone (R08940, EC 2.3.1.184). Catalysed by acyl homoserine lactone synthase: PMPD1_1716; acyl homoserine lactone synthase: PMPD1_1072.
- L-Homoserine => O-Acetyl-L-homoserine. Acetyl-CoA + L-Homoserine <=> CoA + O-Acetyl-L-homoserine (R01776, EC 2.3.1.31). Catalysed by homoserine O-succinyltransferase/O-acetyltransferase: PMPD1_4051.
- O-Acetyl-L-homoserine => L-Homocysteine. O-Acetyl-L-homoserine + Thiosulfate + Thioredoxin + H+ <=> L-Homocysteine + Sulfite + Thioredoxin disulfide + Acetate (R02026). Catalysed by cystathionine gamma-synthase: PMPD1_4102.
- O-Acetyl-L-homoserine => L-Cystathionine. O-Acetyl-L-homoserine + L-Cysteine <=> L-Cystathionine + Acetate (R03217, EC 2.5.1.48). Catalysed by cystathionine gamma-synthase: PMPD1_4102.
- O-Succinyl-L-homoserine => 2-Oxobutanoate. O-Succinyl-L-homoserine + H2O <=> 2-Oxobutanoate + Succinate + Ammonia (R00999, EC 2.5.1.48). Catalysed by cystathionine gamma-synthase: PMPD1_4102.
- 2-Oxobutanoate <=> (S)-2-Aminobutanoate. (S)-2-Aminobutanoate + 2-Oxoglutarate <=> 2-Oxobutanoate + L-Glutamate (R10991, EC 2.6.1.42). Catalysed by branched-chain amino acid aminotransferase: PMPD1_4281.
- (S)-2-Aminobutanoate => gamma-L-Glutamyl-L-2-aminobutyrate. ATP + L-Glutamate + (S)-2-Aminobutanoate <=> ADP + Orthophosphate + gamma-L-Glutamyl-L-2-aminobutyrate (R10993, EC 6.3.2.2). Catalysed by glutamate---cysteine ligase: PMPD1_3432.
- gamma-L-Glutamyl-L-2-aminobutyrate => Ophthalmate. ATP + gamma-L-Glutamyl-L-2-aminobutyrate + Glycine <=> ADP + Orthophosphate + Ophthalmate (R10994, EC 6.3.2.3). Catalysed by glutathione synthase: PMPD1_3654.
- O-Succinyl-L-homoserine => L-Homocysteine. O-Succinyl-L-homoserine + Hydrogen sulfide <=> L-Homocysteine + Succinate (R01288, EC 2.5.1.48). Catalysed by cystathionine gamma-synthase: PMPD1_4102.
- L-Cysteine <=> Pyruvate. L-Cysteine + H2O <=> Hydrogen sulfide + Pyruvate + Ammonia (R00782, EC 4.4.1.13). Catalysed by cysteine-S-conjugate beta-lyase: PMPD1_3781; cysteine-S-conjugate beta-lyase: PMPD1_2143, PMPD1_2563.
- 3-Sulfino-L-alanine <=> L-Alanine + Sulfur dioxide (R00863, EC 4.1.1.12). Catalysed by aspartate 4-decarboxylase: PMPD1_0208.
- 3-Sulfino-L-alanine => 3-Sulfinylpyruvate. 3-Sulfino-L-alanine + 2-Oxoglutarate <=> 3-Sulfinylpyruvate + L-Glutamate (R02619, EC 2.6.1.1). Catalysed by aspartate aminotransferase: PMPD1_1092, PMPD1_1899; aspartate aminotransferase: PMPD1_1673.
- Mercaptopyruvate => Pyruvate. Mercaptopyruvate + Thioredoxin <=> Hydrogen sulfide + Pyruvate + Thioredoxin disulfide (R03105, EC 2.8.1.2). Catalysed by thiosulfate/3-mercaptopyruvate sulfurtransferase: PMPD1_3303.
- L-Cysteine <=> Mercaptopyruvate. L-Cysteine + 2-Oxoglutarate <=> Mercaptopyruvate + Glutamate (R00896, EC 2.6.1.1). Catalysed by aspartate aminotransferase: PMPD1_1092, PMPD1_1899; aspartate aminotransferase: PMPD1_1673.
- L-Cysteate <=> 3-Sulfopyruvate. L-Cysteate + 2-Oxoglutarate <=> 3-Sulfopyruvate + L-Glutamate (R02433, EC 2.6.1.1). Catalysed by aspartate aminotransferase: PMPD1_1092, PMPD1_1899; aspartate aminotransferase: PMPD1_1673.
- L-Cysteine <=> D-Cysteine (R00903, EC 5.1.1.10). Catalysed by amino-acid racemase: PMPD1_3606.
- D-Cysteine => Pyruvate. D-Cysteine + H2O <=> Hydrogen sulfide + Ammonia + Pyruvate (R01874, EC 4.4.1.15). Catalysed by D-cysteine desulfhydrase: PMPD1_2611.
- L-Cystine => Thiocysteine. L-Cystine + H2O <=> Pyruvate + Ammonia + Thiocysteine (R02408, EC 4.4.1.13). Catalysed by cysteine-S-conjugate beta-lyase: PMPD1_3781; cysteine-S-conjugate beta-lyase: PMPD1_2143, PMPD1_2563.
- L-Serine => Dehydroalanine. L-Serine <=> Dehydroalanine + H2O (R00590, EC 4.3.1.17). Catalysed by L-serine dehydratase: PMPD1_2418.
- O-Phospho-L-serine <=> 3-Phosphonooxypyruvate. O-Phospho-L-serine + 2-Oxoglutarate <=> 3-Phosphonooxypyruvate + L-Glutamate (R04173, EC 2.6.1.52). Catalysed by phosphoserine aminotransferase: PMPD1_1653.
- 3-Phosphonooxypyruvate <=> 3-Phospho-D-glycerate. 3-Phospho-D-glycerate + NAD+ <=> 3-Phosphonooxypyruvate + NADH + H+ (R01513, EC 1.1.1.95). Catalysed by D-3-phosphoglycerate dehydrogenase / 2-oxoglutarate reductase: PMPD1_0569, PMPD1_3630.
- O-Phospho-L-serine => L-Cysteine. O-Phospho-L-serine + Hydrogen sulfide <=> L-Cysteine + Orthophosphate (R07274, EC 2.5.1.47). Catalysed by cysteine synthase: PMPD1_1217, PMPD1_3192.
- O-Acetyl-L-serine => S-Sulfo-L-cysteine. O-Acetyl-L-serine + Thiosulfate <=> S-Sulfo-L-cysteine + Acetate (R03132, EC 2.5.1.144). Catalysed by S-sulfo-L-cysteine synthase (O-acetyl-L-serine-dependent): PMPD1_3200.
- L-Methionine S-oxide => L-Methionine. L-Methionine + Thioredoxin disulfide + H2O <=> L-Methionine S-oxide + Thioredoxin (R02025, EC 1.8.4.14). Catalysed by L-methionine (R)-S-oxide reductase: PMPD1_2436.
- (2R)-3-Sulfolactate <=> 3-Sulfopyruvate. (2R)-3-Sulfolactate + NAD+ <=> 3-Sulfopyruvate + NADH + H+ (R07136, EC 1.1.1.37). Catalysed by malate dehydrogenase: PMPD1_0465.

This pathway is Cysteine and methionine metabolism - Paramixta manurensis.
KEGG pathway pmak00270
Class: Metabolism > Amino acid metabolism

Modules complete in this genome:
- Cysteine biosynthesis, serine => cysteine (M00021)
- Methionine biosynthesis, aspartate => homoserine => methionine (M00017)
